D-alanine biosynthesis in Runella rosea

Class: Amino-acid biosynthesis. Proteins placed by automatic annotation (unreviewed entries).

Sub-pathway: D-alanine from L-alanine
Step 1 of 1: alanine racemase (EC 5.1.1.1). Genes: DR864_01885 (A0A344TD44)
  L-alanine = D-alanine [RHEA:20249]
